# C-type lectin receptor signaling pathway - Malurus melanocephalus (red-backed fairy wren)
KEGG pathway mmea04625
Organism: Malurus melanocephalus (red-backed fairy wren) (Eukaryotes > Animals > Birds > Passeriformes)
Derived from the reference map by orthology, which does not show that the pathway is active here.
Class: Organismal Systems > Immune system

Interactions and regulation (reference wiring, genes placed by orthology):
- Key: -> activation, -| inhibition, => induced expression, =| repressed expression, --- binding, -+- dissociation, ..> indirect effect, -/- lost interaction, ... state change.
- LSP1 -> HRAS group (HRAS, KRAS, NRAS, MRAS, RRAS2) (phosphorylation, indirect effect)
- HRAS group -> RAF1
- Calcium cation -> CALM1 group (CALM1, CALM2, CALML4, 130588221 [CALM])
- CALM1 group -> PPP3CC group (PPP3CC, PPP3CA, PPP3CB, PPP3R1)
- PPP3CC group -> NFATC1/NFATC2/NFATC3 (dephosphorylation)
- NFATC1/NFATC2/NFATC3 => 130586769 [IL10]/130587040 [IL10]; EGR2/EGR3; PTGS2
- D-Mannose -> 130587633 [CLEC4L_M]/130587760 [CLEC4L_M]
- 130587633 [CLEC4L_M]/130587760 [CLEC4L_M] --- LSP1
- LSP1 --- ARHGEF12
- LSP1 -> SRC (indirect effect)
- ARHGEF12 -> HRAS group; RHOA
- RHOA -> PAK1/130575925 [PAK1] (indirect effect)
- PAK1/130575925 [PAK1] -> RAF1 (phosphorylation)
- RAF1 --- KSR1; PLK3
- SRC -> RAF1 (phosphorylation)
- CBLB -| SYK (ubiquitination)
- SYK -> PLCG2
- SYK --- PTPN11
- SYK -> MAP3K14 (phosphorylation, indirect effect)
- PLCG2 -> D-myo-Inositol 1,4,5-trisphosphate; Diacylglycerol
- D-myo-Inositol 1,4,5-trisphosphate -> ITPR1/ITPR2/ITPR3
- MAP3K14 -> 130582408 [IKBKA] (phosphorylation)
- 130582408 [IKBKA] -> NFKB2 (phosphorylation)
- SYK -> CARD9
- CARD9 --- BCL10
- BCL10 --- MALT1/130582030 [MALT1]/130579821 [MALT1]
- PRKCD -> MAPK1
- PRKCD -> CARD9 (phosphorylation)
- MAPK1 -> Hydrogen peroxide/Hydroxyl radical (indirect effect)
- the complex of CARD9 + BCL10 + MALT1/130582030 [MALT1]/130579821 [MALT1] -> IKBKB/130582408 [IKBKA]; MAPK11 group (MAPK11, MAPK12, MAPK13, MAPK14); MAPK8/MAPK10/MAPK9; MAPK1
- MAPK1 -> JUN (phosphorylation)
- MAPK8/MAPK10/MAPK9 -> JUN (phosphorylation)
- MAPK11 group -> JUN (phosphorylation)
- IKBKB/130582408 [IKBKA] phosphorylates NFKBIA
- NFKBIA -+- NFKB1
- the complex of CARD9 + BCL10 + MALT1/130582030 [MALT1]/130579821 [MALT1] -> 130579140 [CASP8]/130579159 [CASP8]; IKBKB/130582408 [IKBKA]; MAPK11 group; MAPK8/MAPK10/MAPK9; MAPK1
- IKBKB/130582408 [IKBKA] phosphorylates NFKBIA
- NFKBIA -+- NFKB1
- JUN => IL12B
- NFKB1 => 130585266 [IL1B]; 130588477 [TNF]; IL6; IL12B; 130586769 [IL10]/130587040 [IL10]
- L-Fucose -> 130587633 [CLEC4L_M]/130587760 [CLEC4L_M]
- LSP1 --- IKBKE; CYLD/130584369 [CYLD]
- IKBKE -> STAT1 (phosphorylation)
- IKBKE -| CYLD/130584369 [CYLD] (phosphorylation)
- 130587039 [MAPKAPK2] -> LSP1 (phosphorylation)
- NFKB1 => IL6; 130586769 [IL10]/130587040 [IL10]; IL12B
- NFKB1 => IL6; 130585266 [IL1B]; 130588477 [TNF]
- STAT1 => IL17D
- Mycobacterial trehalose dimycolate -> 130579187 [CLEC4E]
- D-Mannose -> 130579187 [CLEC4E]
- the complex of CARD9 + BCL10 + MALT1/130582030 [MALT1]/130579821 [MALT1] -> IKBKB/130582408 [IKBKA]
- the complex of CARD9 + BCL10 + MALT1/130582030 [MALT1]/130579821 [MALT1] -> PIK3CA group (PIK3CA, PIK3CD, PIK3CB, PIK3R2, PIK3R3, 130572286 [PIK3R1_2_3], 130582513 [PIK3R1_2_3]) (indirect effect)
- PIK3CA group -> AKT3/AKT1/130587587 [AKT] (indirect effect)
- AKT3/AKT1/130587587 [AKT] -> MDM2 (phosphorylation)
- IKBKB/130582408 [IKBKA] phosphorylates NFKBIA
- NFKBIA -+- NFKB1
- MDM2 --- IRF1
- NFKB1 => 130586769 [IL10]/130587040 [IL10]; 130579492 [CCL17]/130579496 [CCL17]
- NFKB1 =| IL6; IL12B
- the complex of MDM2 + IRF1 =| IL12B
- the complex of CARD9 + BCL10 + MALT1/130582030 [MALT1]/130579821 [MALT1] -> IKBKB/130582408 [IKBKA]
- NFKB1 => IL6; IL12B; 130585266 [IL1B]
- NFATC1/NFATC2/NFATC3 => IL17D

Genes:
- LSP1 (130577062): lymphocyte-specific protein 1 isoform X1 [K14957]
- HRAS (130576649): GTPase HRas [K02833]
- KRAS (130576123): GTPase KRas isoform X1 [K07827]
- NRAS (130578859): GTPase NRas [K07828]
- MRAS (130572817): ras-related protein M-Ras [K07831]
- RRAS2 (130575648): ras-related protein R-Ras2 [K07830]
- RAF1 (130582944): RAF proto-oncogene serine/threonine-protein kinase isoform X1 [K04366; EC 2.7.11.1]
- IL12B (130583417): interleukin-12 subunit beta [K05425]
- 130585266: interleukin-1 beta-like isoform X1 [K04519]
- SYK (130584794): tyrosine-protein kinase SYK [K05855; EC 2.7.10.2]
- PTPN11 (130580510): tyrosine-protein phosphatase non-receptor type 11 [K07293; EC 3.1.3.48]
- MAP3K14 (130583662): mitogen-activated protein kinase kinase kinase 14 isoform X1 [K04466; EC 2.7.11.25]
- 130582408: inhibitor of nuclear factor kappa-B kinase subunit alpha [K04467; EC 2.7.11.10]
- NFKB2 (130578791): nuclear factor NF-kappa-B p100 subunit [K04469]
- PLCG2 (130577280): 1-phosphatidylinositol 4,5-bisphosphate phosphodiesterase gamma-2 [K05859; EC 3.1.4.11]
- ITPR1 (130583956): inositol 1,4,5-trisphosphate receptor type 1 [K04958]
- ITPR2 (130576119): inositol 1,4,5-trisphosphate receptor type 2 isoform X1 [K04959]
- ITPR3 (130585047): inositol 1,4,5-trisphosphate receptor type 3 [K04960]
- CALM1 (130576160): calmodulin-1 [K02183]
- CALM2 (130576515): calmodulin-2 [K02183]
- CALML4 (130577132): calmodulin-like protein 4 [K02183]
- 130588221: calmodulin, striated muscle-like [K02183]
- PPP3CC (130584538): serine/threonine-protein phosphatase 2B catalytic subunit gamma isoform [K04348; EC 3.1.3.16]
- PPP3CA (130584781): protein phosphatase 3 catalytic subunit alpha isoform X1 [K04348; EC 3.1.3.16]
- PPP3CB (130579901): serine/threonine-protein phosphatase 2B catalytic subunit beta isoform isoform X1 [K04348; EC 3.1.3.16]
- PPP3R1 (130583675): calcineurin subunit B type 1 isoform X1 [K06268]
- NFATC1 (130580403): nuclear factor of activated T-cells, cytoplasmic 1 isoform X1 [K04446]
- NFATC2 (130581389): nuclear factor of activated T-cells, cytoplasmic 2 isoform X1 [K17332]
- NFATC3 (130572725): nuclear factor of activated T-cells, cytoplasmic 3 isoform X1 [K17333]
- 130586769: interleukin-10-like [K05443]
- 130587040: interleukin-10-like [K05443]
- EGR2 (130574902): E3 SUMO-protein ligase EGR2 [K12496]
- EGR3 (130584552): early growth response protein 3 isoform X1 [K12497]
- PTGS2 (130584975): prostaglandin G/H synthase 2 [K11987; EC 1.14.99.1]
- PRKCD (130574657): protein kinase C delta type isoform X1 [K06068; EC 2.7.11.13]
- MAPK1 (130575269): mitogen-activated protein kinase 1 [K04371; EC 2.7.11.24]
- CARD9 (130582251): caspase recruitment domain-containing protein 9 isoform X1 [K12794]
- BCL10 (130578454): B-cell lymphoma/leukemia 10 [K07368]
- 130582030: mucosa-associated lymphoid tissue lymphoma translocation protein 1 homolog isoform X1 [K07369; EC 3.4.22.-]
- MALT1 (130583852): mucosa-associated lymphoid tissue lymphoma translocation protein 1 [K07369; EC 3.4.22.-]
- 130579821: mucosa-associated lymphoid tissue lymphoma translocation protein 1-like [K07369; EC 3.4.22.-]
- 130579140: caspase-8-like [K04398; EC 3.4.22.61]
- 130579159: caspase-8-like [K04398; EC 3.4.22.61]
- IKBKB (130584481): inhibitor of nuclear factor kappa-B kinase subunit beta isoform X1 [K07209; EC 2.7.11.10]
- NFKBIA (130573545): NF-kappa-B inhibitor alpha [K04734]
- NFKB1 (130584261): nuclear factor NF-kappa-B p105 subunit [K02580]
- 130588477: tumor necrosis factor-like [K03156]
- IL6 (130584730): interleukin-6 [K05405]
- MAPK11 (130580941): mitogen-activated protein kinase 11 isoform X1 [K04441; EC 2.7.11.24]
- MAPK12 (130580960): mitogen-activated protein kinase 12 isoform X1 [K04441; EC 2.7.11.24]
- MAPK13 (130584323): mitogen-activated protein kinase 13 [K04441; EC 2.7.11.24]
- MAPK14 (130584324): mitogen-activated protein kinase 14 isoform X1 [K04441; EC 2.7.11.24]
- MAPK8 (130576378): mitogen-activated protein kinase 8 isoform X1 [K04440; EC 2.7.11.24]
- MAPK10 (130581501): mitogen-activated protein kinase 10 isoform X1 [K04440; EC 2.7.11.24]
- MAPK9 (130577953): mitogen-activated protein kinase 9 [K04440; EC 2.7.11.24]
- JUN (130576048): transcription factor Jun [K04448]
- CBLB (130578085): E3 ubiquitin-protein ligase CBL-B isoform X1 [K22517; EC 2.3.2.27]
- 130587633: hepatic lectin-like [K06563]
- 130587760: hepatic lectin-like [K06563]
- ARHGEF12 (130582846): rho guanine nucleotide exchange factor 12 [K07532]
- RHOA (130578577): transforming protein RhoA [K04513]
- PAK1 (130580322): serine/threonine-protein kinase PAK 1 [K04409; EC 2.7.11.1]
- 130575925: serine/threonine-protein kinase PAK 3-like [K04409; EC 2.7.11.1]
- KSR1 (130581376): kinase suppressor of Ras 1 [K14958]
- PLK3 (130589307): serine/threonine-protein kinase PLK3 isoform X1 [K08862; EC 2.7.11.21]
- SRC (130580703): proto-oncogene tyrosine-protein kinase Src isoform X1 [K05704; EC 2.7.10.2]
- IKBKE (130586693): inhibitor of nuclear factor kappa-B kinase subunit epsilon [K07211; EC 2.7.11.10]
- STAT1 (130578196): signal transducer and activator of transcription 1-alpha/beta [K11220]
- IL17D (130574970): interleukin-17D [K05492]
- CYLD (130579113): ubiquitin carboxyl-terminal hydrolase CYLD isoform X1 [K08601; EC 3.4.19.12]
- 130584369: ubiquitin carboxyl-terminal hydrolase CYLD-like [K08601; EC 3.4.19.12]
- 130579492: C-C motif chemokine 17-like [K21083]
- 130579496: C-C motif chemokine 5-like [K21083]
- 130587039: MAP kinase-activated protein kinase 2-like [K04443; EC 2.7.11.1]
- 130579187: C-type lectin domain family 6 member A-like [K10059]
- PIK3CA (130581543): phosphatidylinositol 4,5-bisphosphate 3-kinase catalytic subunit alpha isoform isoform X1 [K00922; EC 2.7.1.153]
- PIK3CD (130579313): phosphatidylinositol 4,5-bisphosphate 3-kinase catalytic subunit delta isoform [K00922; EC 2.7.1.153]
- PIK3CB (130580167): phosphatidylinositol 4,5-bisphosphate 3-kinase catalytic subunit beta isoform [K00922; EC 2.7.1.153]
- PIK3R2 (130586288): phosphatidylinositol 3-kinase regulatory subunit beta [K02649]
- 130572286: phosphatidylinositol 3-kinase regulatory subunit alpha [K02649]
- 130582513: phosphatidylinositol 3-kinase regulatory subunit alpha-like isoform X1 [K02649]
- PIK3R3 (130589279): phosphatidylinositol 3-kinase regulatory subunit gamma [K02649]
- 130587587: RAC-beta serine/threonine-protein kinase-like [K04456; EC 2.7.11.1]
- AKT3 (130588807): RAC-gamma serine/threonine-protein kinase [K04456; EC 2.7.11.1]
- AKT1 (130584616): RAC-alpha serine/threonine-protein kinase [K04456; EC 2.7.11.1]
- MDM2 (130580165): E3 ubiquitin-protein ligase Mdm2 isoform X1 [K06643; EC 2.3.2.27]
- IRF1 (130584004): interferon regulatory factor 1 [K09444]
